Base excision repair - Natrinema thermotolerans
KEGG pathway hjt03410
Organism: Natrinema thermotolerans (Prokaryotes > Archaea > Methanobacteriota > Natrinema)
The steps and any description are KEGG's general ones. This genome's genes are matched to them by orthology.
Class: Genetic Information Processing > Replication and repair

Base excision repair (BER) is the predominant DNA damage repair pathway for the processing of small base lesions, derived from oxidation and alkylation damages. BER is normally defined as DNA repair initiated by lesion-specific DNA glycosylases and completed by either of the two sub-pathways: short-patch BER where only one nucleotide is replaced and long-patch BER where 2-13 nucleotides are replaced. Each sub-pathway of BER relies on the formation of protein complexes that assemble at the site of the DNA lesion and facilitate repair in a coordinated fashion. This process of complex formation appears to provide an increase in specificity and efficiency to the BER pathway, thereby facilitating the maintenance of genome integrity by preventing the accumulation of highly toxic repair intermediates.

Genes:
* DVR14_15220: DNA-3-methyladenine glycosylase 2 family protein [K03660; EC 3.2.2.-, 4.2.99.18]
* nth (DVR14_03885): endonuclease III [K10773; EC 3.2.2.-, 4.2.99.18]
* DVR14_17655: endonuclease III [K10773; EC 3.2.2.-, 4.2.99.18]
* DVR14_21785: endonuclease III [K10773; EC 3.2.2.-, 4.2.99.18]
* DVR14_18480: A/G-specific adenine glycosylase [K03575; EC 3.2.2.31]
* DVR14_22615: A/G-specific adenine glycosylase [K03575; EC 3.2.2.31]
* DVR14_10110: DNA polymerase sliding clamp [K04802]
* DVR14_03895: flap endonuclease-1 [K04799; EC 3.1.-.-]
* DVR14_03130: DNA-3-methyladenine glycosylase 2 family protein [K01247; EC 3.2.2.21]
* DVR14_02910: uracil-DNA glycosylase [K21929; EC 3.2.2.27]
* DVR14_09755: uracil-DNA glycosylase [K21929; EC 3.2.2.27]
* DVR14_14485: uracil-DNA glycosylase [K21929; EC 3.2.2.27]
* DVR14_18885: uracil-DNA glycosylase [K21929; EC 3.2.2.27]
* DVR14_23020: uracil-DNA glycosylase [K21929; EC 3.2.2.27]
* DVR14_13310: deoxyribonuclease IV [K01151; EC 3.1.21.2]
* DVR14_09050: recombinase RecJ [K07462; EC 3.1.-.-]
* DVR14_10275: DNA ligase (NAD(+)) LigA [K01972; EC 6.5.1.2]
